A KEGG organism pathway
Organism: Cellulomonas iranensis (Prokaryotes > Bacteria > Actinomycetota > Cellulomonas)
The steps and any description are KEGG's general ones. This genome's genes are matched to them by orthology.

Reactions
Malonyl-[acp] methyl ester => 3-Ketoglutaryl-[acp] methyl ester. Malonyl-[acp] methyl ester + Malonyl-[acyl-carrier protein] <=> 3-Ketoglutaryl-[acp] methyl ester + CO2 + Acyl-carrier protein (R10115, EC 2.3.1.179). Catalysed by 3-oxoacyl-[acyl-carrier-protein] synthase II: LFM56_07265.
3-Ketoglutaryl-[acp] methyl ester => 3-Hydroxyglutaryl-[acp] methyl ester. 3-Ketoglutaryl-[acp] methyl ester + NADPH + H+ <=> 3-Hydroxyglutaryl-[acp] methyl ester + NADP+ (R10116, EC 1.1.1.100). Catalysed by 3-oxoacyl-[acyl-carrier protein] reductase: LFM56_03395, LFM56_16850.
Glutaryl-[acp] methyl ester => 3-Ketopimeloyl-[acp] methyl ester. Glutaryl-[acp] methyl ester + Malonyl-[acyl-carrier protein] <=> 3-Ketopimeloyl-[acp] methyl ester + CO2 + Acyl-carrier protein (R10119, EC 2.3.1.179). Catalysed by 3-oxoacyl-[acyl-carrier-protein] synthase II: LFM56_07265.
3-Ketopimeloyl-[acp] methyl ester => 3-Hydroxypimeloyl-[acp] methyl ester. 3-Ketopimeloyl-[acp] methyl ester + NADPH + H+ <=> 3-Hydroxypimeloyl-[acp] methyl ester + NADP+ (R10120, EC 1.1.1.100). Catalysed by 3-oxoacyl-[acyl-carrier protein] reductase: LFM56_03395, LFM56_16850.
Biotin => Biotinyl-5'-AMP. ATP + Biotin <=> Diphosphate + Biotinyl-5'-AMP (R01074, EC 6.3.4.15). Catalysed by BirA family transcriptional regulator, biotin operon repressor / biotin---[acetyl-CoA-carboxylase] ligase: LFM56_13170.
Biotinyl-5'-AMP => Holo-[carboxylase]. Biotinyl-5'-AMP + Apo-[carboxylase] <=> AMP + Holo-[carboxylase] (R05145, EC 6.3.4.15). Catalysed by BirA family transcriptional regulator, biotin operon repressor / biotin---[acetyl-CoA-carboxylase] ligase: LFM56_13170.

Name of this pathway: Biotin metabolism - Cellulomonas iranensis
KEGG pathway cira00780
Class: Metabolism > Metabolism of cofactors and vitamins

Biotin (vitamin H or vitamin B7) is the essential cofactor of biotin-dependent carboxylases, such as pyruvate carboxylase and acetyl-CoA carboxylase. Mammals cannot synthesize biotin, while in bacteria, fungi, and plants it is synthesized from pimelate thioester through different pathways. In E. coli and many organisms, pimelate thioester is derived from malonyl-ACP. The pathway starts with the methylation to malonyl-ACP methyl ester, followed by the fatty acid chain elongation cycle to form pimeloyl-ACP methyl ester, which is then demethylated to form pimeloyl-ACP. Pimeloyl-ACP is converted to biotin through the final four steps in the biotin bicyclic ring assembly, which are conserved among biotin-producing organisms. In B. subtilis, biotin is derived from pimeloyl-ACP formed by oxidative cleavage of long-chain acyl-ACPs. Some bacteria synthesize biotin from pimeloyl-CoA derived from pimelate. Biotin is covalently attached to biotin-dependent carboxylase by biotin protein ligase, also known as holocarboxylase synthase in mammals, to form an active holocarboxylase. After degradation of the biotinylated carboxylase into biocytin, it is further degraded by biotinidase to release free biotin, which is recycled in holocarboxylase synthesis. Biotin is catabolized by beta-oxidation of the valeric acid side chain or oxidation of sulfur in the heterocyclic ring.
